Organism: Alteromonas hispanica. Proteins placed by automatic annotation (unreviewed entries).

Sub-pathway: S-methyl-5-thio-alpha-D-ribose 1-phosphate from S-methyl-5'-thioadenosine (hydrolase route)
Step 1 of 2: adenosylhomocysteine nucleosidase (EC 3.2.2.9); methylthioadenosine nucleosidase (EC 3.2.2.16). Genes: mtnN (GTW09_13695, A0A6L9MWE2)
  S-methyl-5'-thioadenosine + H2O = 5-(methylsulfanyl)-D-ribose + adenine [RHEA:13617]
  S-adenosyl-L-homocysteine + H2O = S-(5-deoxy-D-ribos-5-yl)-L-homocysteine + adenine [RHEA:17805]
  5'-deoxyadenosine + H2O = 5-deoxy-D-ribose + adenine [RHEA:29859]

Pathway: L-methionine biosynthesis via salvage pathway (amino-acid biosynthesis) in Alteromonas hispanica.
